# RNA processing > pre-mRNA splicing > U2-type-intron-specific major spliceosome > U1 small nuclear ribonucleoprotein particle (snRNP) > protein factor (U1C)

Organism: Carpinus fangiana
Source: MapMan bin assignment (PLAZA 5.0)

Genes assigned to this bin (1):
- Cfa010467

Identifier: 16.2.1.1.3
Parent bin: RNA processing > pre-mRNA splicing > U2-type-intron-specific major spliceosome > U1 small nuclear ribonucleoprotein particle (snRNP)
